Organism: Metallosphaera tengchongensis. Proteins placed by automatic annotation (unreviewed entries).

Sub-pathway: L-homoserine from L-aspartate
Step 1 of 3: aspartate kinase (EC 2.7.2.4). Genes: GWK48_02105 (A0A6N0NTB0)
  L-aspartate + ATP = 4-phospho-L-aspartate + ADP [RHEA:23776]

Not placed at a step:
Other members. Genes: GWK48_03840 (A0A6N0NWZ2), metE (GWK48_04870, A0A6N0NXJ8)

Pathway: L-methionine biosynthesis via de novo pathway (amino-acid biosynthesis) in Metallosphaera tengchongensis.
